Pathway: C5-Branched dibasic acid metabolism - Streptomyces tsukubensis
KEGG pathway stsu00660
Organism: Streptomyces tsukubensis (Prokaryotes > Bacteria > Actinomycetota > Streptomyces)
Projected from a reference pathway through KEGG orthologs, so not all of it need apply to this organism.
Only part of this genome's gene assignments is listed here.
Class: Metabolism > Carbohydrate metabolism

Reactions:
* L-threo-3-Methylaspartate <=> L-Glutamate (R00262, EC 5.4.99.1). Catalysed by methylaspartate mutase epsilon subunit: B7R87_02795.
* Itaconate <=> Itaconyl-CoA. ATP + Itaconate + CoA <=> ADP + Orthophosphate + Itaconyl-CoA (R02404, EC 6.2.1.5). Catalysed by succinyl-CoA synthetase alpha subunit: B7R87_20890; succinyl-CoA synthetase beta subunit: B7R87_20885.
